Organism: Pseudoscardovia radai. Proteins placed by automatic annotation (unreviewed entries).

Sub-pathway: D-alanine from L-alanine
Step 1 of 1: alanine racemase (EC 5.1.1.1). Genes: PSRA_1567 (A0A261ESC1)
  L-alanine = D-alanine [RHEA:20249]

Pathway: D-alanine biosynthesis (amino-acid biosynthesis) in Pseudoscardovia radai.
